# Protein translocation > nucleus > nucleocytoplasmic transport > cargo receptor activities > transport karyopherin (XPO5)

Organism: Oryza brachyantha
Source: MapMan bin assignment (PLAZA 5.0)

Genes assigned to this bin (1):
- LOC102702711 (protein HASTY 1)

Identifier: 23.5.1.2.13
Parent bin: Protein translocation > nucleus > nucleocytoplasmic transport > cargo receptor activities
